Siroheme biosynthesis in Thalassotalea algicola

Class: Porphyrin-containing compound metabolism. Proteins placed by automatic annotation (unreviewed entries).

Sub-pathway: sirohydrochlorin from precorrin-2
Step 1 of 1: precorrin-2 dehydrogenase (EC 1.3.1.76). Genes: HII17_18380 (A0A7Y0LFR8)
  precorrin-2 + NAD(+) = sirohydrochlorin + NADH + 2 H(+) [RHEA:15613]

Not placed at a step:
Other members. Genes: cobA (HII17_05205, A0A7Y0LAP5), cobA (HII17_09405, A0A7Y0LC16), cobA (HII17_12825, A0A7Y0Q7Z8)
